A KEGG organism pathway
Organism: Teichococcus cervicalis (Prokaryotes > Bacteria > Alphaproteobacteria > Roseomonas)
Derived from the reference map by orthology, which does not show that the pathway is active here.

Genes:
- PFY06_07600: TolC family outer membrane protein [K12340]
- PFY06_09505: TolC family outer membrane protein [K12340]
- PFY06_18170: HlyD family type I secretion periplasmic adaptor subunit [K11003]
- PFY06_18165: peptidase domain-containing ABC transporter [K11004]
- secD (PFY06_12005): protein translocase subunit SecD [K12257]
- secE (PFY06_17090): preprotein translocase subunit SecE [K03073]
- secG (PFY06_06905): preprotein translocase subunit SecG [K03075]
- secY (PFY06_16900): preprotein translocase subunit SecY [K03076]
- yajC (PFY06_11410): preprotein translocase subunit YajC [K03210]
- yidC (PFY06_10390): membrane protein insertase YidC [K03217]
- secA (PFY06_05075): preprotein translocase subunit SecA [K03070; EC 7.4.2.8]
- ftsY (PFY06_03420): signal recognition particle-docking protein FtsY [K03110]
- secB (PFY06_00100): protein-export chaperone SecB [K03071]
- ffh (PFY06_14430): signal recognition particle protein [K03106; EC 3.6.5.4]
- PFY06_13750: twin-arginine translocase TatA/TatE family subunit [K03116]
- tatC (PFY06_09600): twin-arginine translocase subunit TatC [K03118]
- tssH (PFY06_17500): type VI secretion system ATPase TssH [K11907]

Name of this pathway: Bacterial secretion system - Teichococcus cervicalis
KEGG pathway rcv03070
Class: Environmental Information Processing > Membrane transport
